Organism: Acidithiobacillus marinus. Proteins placed by automatic annotation (unreviewed entries).

Sub-pathway: L-glutamate from L-proline
Step 2 of 2: L-glutamate gamma-semialdehyde dehydrogenase (EC 1.2.1.88); proline dehydrogenase (EC 1.5.5.2). Genes: B1757_01225 (A0A2I1DQ63)
  L-glutamate 5-semialdehyde + NAD(+) + H2O = L-glutamate + NADH + 2 H(+) [RHEA:30235]
  L-proline + a quinone = (S)-1-pyrroline-5-carboxylate + a quinol + H(+) [RHEA:23784]

Pathway: L-proline degradation into L-glutamate (amino-acid degradation) in Acidithiobacillus marinus.
